Organism: Fragilariopsis cylindrus CCMP1102. Proteins placed by automatic annotation (unreviewed entries).

Member: long-chain-acyl-CoA dehydrogenase (EC 1.3.8.8); medium-chain acyl-CoA dehydrogenase (EC 1.3.8.7). Genes: FRACYDRAFT_212170 (A0A1E7EUD0)
  a long-chain 2,3-saturated fatty acyl-CoA + oxidized [electron-transfer flavoprotein] + H(+) = a long-chain (2E)-enoyl-CoA + reduced [electron-transfer flavoprotein] [RHEA:17721]
  a medium-chain 2,3-saturated fatty acyl-CoA + oxidized [electron-transfer flavoprotein] + H(+) = a medium-chain (2E)-enoyl-CoA + reduced [electron-transfer flavoprotein] [RHEA:14477]
Other members. Genes: ECH_HADH2 (FRACYDRAFT_183437, A0A1E7FKK2), ECH_HADH1 (FRACYDRAFT_207194, A0A1E7FKV7), ECH1 (FRACYDRAFT_180456, A0A1E7FQU3), ECH3 (FRACYDRAFT_273959, A0A1E7FX32)

Pathway: fatty acid beta-oxidation (lipid metabolism) in Fragilariopsis cylindrus CCMP1102.
